Organism: Halorubrum salipaludis. Proteins placed by automatic annotation (unreviewed entries).

Sub-pathway: 2-hydroxy-3-oxobutyl phosphate from D-ribulose 5-phosphate
Step 1 of 1: 3,4-dihydroxy-2-butanone-4-phosphate synthase (EC 4.1.99.12). Genes: ribB (CK500_01115, A0A2A2FL33)
  D-ribulose 5-phosphate = (2S)-2-hydroxy-3-oxobutyl phosphate + formate + H(+) [RHEA:18457]

Sub-pathway: riboflavin from 2-hydroxy-3-oxobutyl phosphate and 5-amino-6-(D-ribitylamino)uracil
Step 1 of 2: 6,7-dimethyl-8-ribityllumazine synthase (EC 2.5.1.78). Genes: ribH (CK500_07290, A0A2A2FHS5)
  (2S)-2-hydroxy-3-oxobutyl phosphate + 5-amino-6-(D-ribitylamino)uracil = 6,7-dimethyl-8-(1-D-ribityl)lumazine + phosphate + 2 H2O + H(+) [RHEA:26152]

Not placed at a step:
Member: 2,5-diamino-6-(ribosylamino)-4(3H)-pyrimidinone 5'-phosphate reductase (EC 1.1.1.302). Genes: CK500_05860 (A0A2A2FH04)
  2,5-diamino-6-(1-D-ribitylamino)pyrimidin-4(3H)-one 5'-phosphate + NAD(+) = 2,5-diamino-6-(1-D-ribosylamino)pyrimidin-4(3H)-one 5'-phosphate + NADH + H(+) [RHEA:27274]
  2,5-diamino-6-(1-D-ribitylamino)pyrimidin-4(3H)-one 5'-phosphate + NADP(+) = 2,5-diamino-6-(1-D-ribosylamino)pyrimidin-4(3H)-one 5'-phosphate + NADPH + H(+) [RHEA:27278]

Pathway: riboflavin biosynthesis (cofactor biosynthesis) in Halorubrum salipaludis.
